Glycine biosynthesis in Halonotius aquaticus

Class: Amino-acid biosynthesis. Proteins placed by automatic annotation (unreviewed entries).

Sub-pathway: glycine from L-serine
Step 1 of 1: glycine hydroxymethyltransferase (EC 2.1.2.1). Genes: glyA (DM826_09410, A0A3A6PWA6)
  (6R)-5,10-methylene-5,6,7,8-tetrahydrofolate + glycine + H2O = (6S)-5,6,7,8-tetrahydrofolate + L-serine [RHEA:15481]
